A KEGG organism pathway
Organism: Mycoplasmopsis verecunda (Prokaryotes > Bacteria > Mycoplasmatota > Mycoplasmopsis)
Projected from a reference pathway through KEGG orthologs, so not all of it need apply to this organism.

[Reactions]
* L-Aspartate => L-Asparagine. ATP + L-Aspartate + Ammonia <=> AMP + Diphosphate + L-Asparagine (R00483, EC 6.3.1.1). Catalysed by aspartate--ammonia ligase: asnA (SAM46_01360).
* Glycine <=> L-Serine. 5,10-Methylenetetrahydrofolate + Glycine + H2O <=> Tetrahydrofolate + L-Serine (R00945, EC 2.1.2.1). Catalysed by glycine hydroxymethyltransferase: glyA (SAM46_02040).

This pathway is Cyanoamino acid metabolism - Mycoplasmopsis verecunda.
KEGG pathway mver00460
Class: Metabolism > Metabolism of other amino acids
